Organism: Thermoanaerobacter siderophilus SR4. Proteins placed by automatic annotation (unreviewed entries).

Sub-pathway: AMP from ADP
Step 1 of 1: adenylate kinase (EC 2.7.4.3). Genes: adk (ThesiDRAFT1_0748, I8R2X8)
  AMP + ATP = 2 ADP [RHEA:12973]

Sub-pathway: AMP from adenine
Step 1 of 1: adenine phosphoribosyltransferase (EC 2.4.2.7). Genes: apt (ThesiDRAFT1_2474, I8R1H3)
  AMP + diphosphate = 5-phospho-alpha-D-ribose 1-diphosphate + adenine [RHEA:16609]

Pathway: AMP biosynthesis via salvage pathway (purine metabolism) in Thermoanaerobacter siderophilus SR4.
